Amino acid biosynthesis

Organism: Chara braunii
Source: Plant Reactome R-CBA-5655122; GO: amino acid biosynthetic process (GO:0008652)

Inferred computationally, by protein orthology, from the curated rice pathway; names of forms and residue numbers follow that pathway's proteins.

Part of: Amino acid metabolism
Sub-pathways:
- Alanine biosynthesis III
- Beta-alanine biosynthesis I
- Beta-alanine biosynthesis II
- Beta-alanine biosynthesis III
- Arginine biosynthesis
- Arginine biosynthesis II (acetyl cycle)
- Arginine degradation
- Asparagine biosynthesis
- Asparagine biosynthesis III
- Aspartate biosynthesis I
- Canavanine biosynthesis
- Citrulline biosynthesis
- Cysteine biosynthesis I
- Glutamate biosynthesis I
- Glutamate biosynthesis IV
- Glutamate biosynthesis V
- Glutamine biosynthesis I
- Glycine biosynthesis I
- Histidine biosynthesis I
- Homoserine biosynthesis
- Isoleucine biosynthesis from threonine
- Leucine biosynthesis
- Lysine biosynthesis I
- Lysine biosynthesis II
- Lysine biosynthesis VI
- Methionine biosynthesis II
- Ornithine biosynthesis
- Phenylalanine biosynthesis I
- Tryptophan biosynthesis
- Proline biosynthesis I
- Proline biosynthesis V (from arginine)
- Threonine biosynthesis from homoserine
- Valine biosynthesis
- Chorismate biosynthesis
- Glycine betaine biosynthesis III

Genes (sub-pathways included) (118): CBR_g10789, CBR_g10916, CBR_g12306, CBR_g12310, CBR_g12338, CBR_g16150, CBR_g168, CBR_g16944, CBR_g16971, CBR_g17075, CBR_g17082, CBR_g175, CBR_g178, CBR_g179, CBR_g18711, CBR_g18718, CBR_g18887, CBR_g18945, CBR_g19595, CBR_g19869, CBR_g20188, CBR_g22951, CBR_g22982, CBR_g23345, CBR_g23362, CBR_g24030, CBR_g24080, CBR_g26363, CBR_g26412, CBR_g28546, CBR_g28659, CBR_g29370, CBR_g29552, CBR_g2957, CBR_g30041, CBR_g30244, CBR_g3029, CBR_g31746, CBR_g31764, CBR_g31766, CBR_g31773, CBR_g31777, CBR_g31844, CBR_g32072, CBR_g32074, CBR_g32628, CBR_g32642, CBR_g32643, CBR_g32648, CBR_g32652, CBR_g32655, CBR_g32678, CBR_g34329, CBR_g34489, CBR_g34755, CBR_g35041, CBR_g36495, CBR_g36499, CBR_g36867, CBR_g37471, CBR_g37527, CBR_g37699, CBR_g38082, CBR_g38420, CBR_g38963, CBR_g39071, CBR_g39791, CBR_g40109, CBR_g40112, CBR_g40496, CBR_g41148, CBR_g41476, CBR_g4160, CBR_g4161, CBR_g41627, CBR_g41668, CBR_g42125, CBR_g4282, CBR_g4340, CBR_g44369, CBR_g4450, CBR_g45391, CBR_g45651, CBR_g46280, CBR_g46663, CBR_g46666, CBR_g48049, CBR_g48324, CBR_g48689, CBR_g48729, CBR_g48910, CBR_g49479, CBR_g49643, CBR_g49999, CBR_g50245, CBR_g50887, CBR_g51240, CBR_g52093, CBR_g53549, CBR_g53946, CBR_g54016, CBR_g54020, CBR_g5649, CBR_g57878, CBR_g594, CBR_g61477, CBR_g6337, CBR_g776, CBR_g81019, CBR_g8110, CBR_g8112, CBR_g8113, CBR_g8138, CBR_g81796, CBR_g8394, CBR_g84854, CBR_g86320, CBR_g8928